Organism: Streptomyces chattanoogensis. Proteins placed by automatic annotation (unreviewed entries).

Sub-pathway: CO(2) and formate from oxalate
Step 1 of 2: formyl-CoA transferase (EC 2.8.3.16). Genes: frc (ADL29_34265, A0A0N1JW75)
  formyl-CoA + oxalate = oxalyl-CoA + formate [RHEA:16545]

Pathway: oxalate degradation (metabolic intermediate degradation) in Streptomyces chattanoogensis.
